AGORA2 Anaeroplasma bactoclasticum ATCC 27112: Transport, extracellular
Organism: Anaeroplasma bactoclasticum ATCC 27112
97 reactions and 41 genes.

reaction | equation | compartment | EC | gene rule | PMID
4HBZt2: 4-Hydroxybenzoate transport via proton symport | 4-hydroxybenzoate [extracellular space] + proton [extracellular space] <=> 4-hydroxybenzoate [cytosol] + proton [cytosol] | several | - | - | -
ACALDt: Acetaldehyde Reversible Transport | Acetaldehyde [extracellular space] <=> Acetaldehyde [cytosol] | several | - | - | -
ACGApts: N-Acetyl-D-glucosamine transport via PEP:Pyr PTS | N-acetyl-D-glucosamine [extracellular space] + Phosphoenolpyruvate [cytosol] => N-acetyl-D-glucosamine 6-phosphate(2-) [cytosol] + Pyruvate [cytosol] | several | 2.7.1.69 | unknown genes and Anaeroplasma_bactoclasticum_ATCC_27112__.RAST.CDS.446 | -
ACtr: acetate transporter | Acetate [extracellular space] <=> Acetate [cytosol] | several | - | - | -
ALAASPabc: L-alanyl-L-aspartate transport via ABC system | L-alanyl-L-aspartate [extracellular space] + ATP [cytosol] + Water [cytosol] => ADP [cytosol] + L-alanyl-L-aspartate [cytosol] + proton [cytosol] + hydrogenphosphate [cytosol] | several | - | Anaeroplasma_bactoclasticum_ATCC_27112__.RAST.CDS.1174 or Anaeroplasma_bactoclasticum_ATCC_27112__.RAST.CDS.1172 or Anaeroplasma_bactoclasticum_ATCC_27112__.RAST.CDS.1173 or Anaeroplasma_bactoclasticum_ATCC_27112__.RAST.CDS.1170 | -
ALAGLNabc: L-alanyl-L-glutamine transport via ABC system | L-alanyl-L-glutamine [extracellular space] + ATP [cytosol] + Water [cytosol] => ADP [cytosol] + L-alanyl-L-glutamine [cytosol] + proton [cytosol] + hydrogenphosphate [cytosol] | several | - | Anaeroplasma_bactoclasticum_ATCC_27112__.RAST.CDS.1174 or Anaeroplasma_bactoclasticum_ATCC_27112__.RAST.CDS.1172 or Anaeroplasma_bactoclasticum_ATCC_27112__.RAST.CDS.1173 or Anaeroplasma_bactoclasticum_ATCC_27112__.RAST.CDS.1170 | -
ALAGLUabc: L-alanyl-L-glutamate transport via ABC system | L-alanyl-L-glutamate [extracellular space] + ATP [cytosol] + Water [cytosol] => ADP [cytosol] + L-alanyl-L-glutamate [cytosol] + proton [cytosol] + hydrogenphosphate [cytosol] | several | - | Anaeroplasma_bactoclasticum_ATCC_27112__.RAST.CDS.1174 or Anaeroplasma_bactoclasticum_ATCC_27112__.RAST.CDS.1172 or Anaeroplasma_bactoclasticum_ATCC_27112__.RAST.CDS.1173 or Anaeroplasma_bactoclasticum_ATCC_27112__.RAST.CDS.1170 | -
ALAGLYabc: L-alanylglycine transport via ABC system | L-alanylglycine [extracellular space] + ATP [cytosol] + Water [cytosol] => ADP [cytosol] + L-alanylglycine [cytosol] + proton [cytosol] + hydrogenphosphate [cytosol] | several | - | Anaeroplasma_bactoclasticum_ATCC_27112__.RAST.CDS.1174 or Anaeroplasma_bactoclasticum_ATCC_27112__.RAST.CDS.1172 or Anaeroplasma_bactoclasticum_ATCC_27112__.RAST.CDS.1173 or Anaeroplasma_bactoclasticum_ATCC_27112__.RAST.CDS.1170 | -
ALAHISabc: L-alanyl-L-histidine transport via ABC system | L-alanyl-L-histidine [extracellular space] + ATP [cytosol] + Water [cytosol] => ADP [cytosol] + L-alanyl-L-histidine [cytosol] + proton [cytosol] + hydrogenphosphate [cytosol] | several | - | Anaeroplasma_bactoclasticum_ATCC_27112__.RAST.CDS.1174 or Anaeroplasma_bactoclasticum_ATCC_27112__.RAST.CDS.1172 or Anaeroplasma_bactoclasticum_ATCC_27112__.RAST.CDS.1173 or Anaeroplasma_bactoclasticum_ATCC_27112__.RAST.CDS.1170 | -
ALALEUabc: L-alanyl-L-leucine transport via ABC system | L-alanyl-L-leucine [extracellular space] + ATP [cytosol] + Water [cytosol] => ADP [cytosol] + L-alanyl-L-leucine [cytosol] + proton [cytosol] + hydrogenphosphate [cytosol] | several | - | Anaeroplasma_bactoclasticum_ATCC_27112__.RAST.CDS.1174 or Anaeroplasma_bactoclasticum_ATCC_27112__.RAST.CDS.1172 or Anaeroplasma_bactoclasticum_ATCC_27112__.RAST.CDS.1173 or Anaeroplasma_bactoclasticum_ATCC_27112__.RAST.CDS.1170 | -
ALATHRabc: L-alanyl-L-threonine transport via ABC system | L-alanyl-L-threonine [extracellular space] + ATP [cytosol] + Water [cytosol] => ADP [cytosol] + L-alanyl-L-threonine [cytosol] + proton [cytosol] + hydrogenphosphate [cytosol] | several | - | Anaeroplasma_bactoclasticum_ATCC_27112__.RAST.CDS.1174 or Anaeroplasma_bactoclasticum_ATCC_27112__.RAST.CDS.1172 or Anaeroplasma_bactoclasticum_ATCC_27112__.RAST.CDS.1173 or Anaeroplasma_bactoclasticum_ATCC_27112__.RAST.CDS.1170 | -
ALAt2r: L-Alanine Reversible Transport via Proton Symport | L-alanine [extracellular space] + proton [extracellular space] <=> L-alanine [cytosol] + proton [cytosol] | several | - | - | -
ARBTpts: arbutin transport via PEP:Pyr PTS | Arbutin [extracellular space] + Phosphoenolpyruvate [cytosol] => Arbutin 6-phosphate [cytosol] + Pyruvate [cytosol] | several | - | unknown genes and Anaeroplasma_bactoclasticum_ATCC_27112__.RAST.CDS.446 | -
ARBabc: L-arabinose transport via ABC system | L-arabinose [extracellular space] + ATP [cytosol] + Water [cytosol] => ADP [cytosol] + L-arabinose [cytosol] + proton [cytosol] + hydrogenphosphate [cytosol] | several | 3.6.3.17 | Anaeroplasma_bactoclasticum_ATCC_27112__.RAST.CDS.1788 or Anaeroplasma_bactoclasticum_ATCC_27112__.RAST.CDS.779 or Anaeroplasma_bactoclasticum_ATCC_27112__.RAST.CDS.1066 or Anaeroplasma_bactoclasticum_ATCC_27112__.RAST.CDS.1140 | -
ASO3t: arsenite transport via diffusion | arsenite [extracellular space] <=> arsenite [cytosol] | several | - | Anaeroplasma_bactoclasticum_ATCC_27112__.RAST.CDS.1449 | -
ASO4t: Arsenate transport via permease | arsenate [extracellular space] <=> arsenate [cytosol] | several | - | Anaeroplasma_bactoclasticum_ATCC_27112__.RAST.CDS.1449 | -
BTNabc: Biotin transport via ABC system | ATP [cytosol] + Biotin [extracellular space] + Water [cytosol] => ADP [cytosol] + Biotin [cytosol] + proton [cytosol] + hydrogenphosphate [cytosol] | several | - | Anaeroplasma_bactoclasticum_ATCC_27112__.RAST.CDS.1698 | -
CAt4i: Calcium transport via proton antiport, irreversible | calcium(2+) [extracellular space] + proton [cytosol] => calcium(2+) [cytosol] + proton [extracellular space] | several | - | - | -
CD2abc1: cadmium transport out via ABC system | ATP [cytosol] + Cadmium [cytosol] + Water [cytosol] => ADP [cytosol] + Cadmium [extracellular space] + proton [cytosol] + hydrogenphosphate [cytosol] | several | 3.6.3.3, 3.6.3.46 | Anaeroplasma_bactoclasticum_ATCC_27112__.RAST.CDS.533 or Anaeroplasma_bactoclasticum_ATCC_27112__.RAST.CDS.127 or Anaeroplasma_bactoclasticum_ATCC_27112__.RAST.CDS.1415 | -
CGLYabc: L-cysteinylglycine transport via ABC system | ATP [cytosol] + L-cysteinylglycine [extracellular space] + Water [cytosol] => ADP [cytosol] + L-cysteinylglycine [cytosol] + proton [cytosol] + hydrogenphosphate [cytosol] | several | - | Anaeroplasma_bactoclasticum_ATCC_27112__.RAST.CDS.1174 or Anaeroplasma_bactoclasticum_ATCC_27112__.RAST.CDS.1172 or Anaeroplasma_bactoclasticum_ATCC_27112__.RAST.CDS.1173 or Anaeroplasma_bactoclasticum_ATCC_27112__.RAST.CDS.1170 | -
CO2t: CO2 Transporter via Diffusion | Carbon dioxide [extracellular space] <=> Carbon dioxide [cytosol] | several | - | - | -
COBALTt5: cobalt transport in/out via permease (no H+) | Co2+ [cytosol] <=> Co2+ [extracellular space] | several | - | - | -
CRO4t3: chromate transport out via proton antiport | chromate [cytosol] + proton [extracellular space] <=> chromate [extracellular space] + proton [cytosol] | several | - | Anaeroplasma_bactoclasticum_ATCC_27112__.RAST.CDS.944 | -
DAPabc: M-diaminopimelic acid ABC transport | meso-2,6-Diaminoheptanedioate [extracellular space] + ATP [cytosol] + Water [cytosol] => meso-2,6-Diaminoheptanedioate [cytosol] + ADP [cytosol] + proton [cytosol] + hydrogenphosphate [cytosol] | several | - | - | -
ETOHt2r: ethanol reversible transport via proton symport | Ethanol [extracellular space] + proton [extracellular space] <=> Ethanol [cytosol] + proton [cytosol] | several | - | - | -
FE2abc: iron (II) transport via ABC system | ATP [cytosol] + Fe2+ [extracellular space] + Water [cytosol] => ADP [cytosol] + Fe2+ [cytosol] + proton [cytosol] + hydrogenphosphate [cytosol] | several | - | Anaeroplasma_bactoclasticum_ATCC_27112__.RAST.CDS.105 | -
FE3abc: iron (III) transport via ABC system | ATP [cytosol] + Fe3+ [extracellular space] + Water [cytosol] => ADP [cytosol] + Fe3+ [cytosol] + proton [cytosol] + hydrogenphosphate [cytosol] | several | 3.6.3.30 | - | -
FOLt: Folate Transport via Proton Symport | Folate [extracellular space] + proton [extracellular space] <=> Folate [cytosol] + proton [cytosol] | several | - | - | -
FORt: formate transport via diffusion | Formate [extracellular space] <=> Formate [cytosol] | several | - | - | -
FRUpts: D-fructose transport via PEP:Pyr PTS | D-Fructose [extracellular space] + Phosphoenolpyruvate [cytosol] => D-Fructose 1-phosphate [cytosol] + Pyruvate [cytosol] | several | - | Anaeroplasma_bactoclasticum_ATCC_27112__.RAST.CDS.446 and unknown genes | -
GALTpts: Galactitol transport via PEP:Pyr PTS | galactitol [extracellular space] + Phosphoenolpyruvate [cytosol] => Galactitol 1-phosphate [cytosol] + Pyruvate [cytosol] | several | - | unknown gene and Anaeroplasma_bactoclasticum_ATCC_27112__.RAST.CDS.446 and unknown genes | -
GALabc: D-galactose transport via ABC system | ATP [cytosol] + D-Galactose [extracellular space] + Water [cytosol] => ADP [cytosol] + D-Galactose [cytosol] + proton [cytosol] + hydrogenphosphate [cytosol] | several | 3.6.3.17 | Anaeroplasma_bactoclasticum_ATCC_27112__.RAST.CDS.208 and Anaeroplasma_bactoclasticum_ATCC_27112__.RAST.CDS.206 and Anaeroplasma_bactoclasticum_ATCC_27112__.RAST.CDS.209 | -
GAMpts: D-glucosamine transport via PEP:Pyr PTS | D-Glucosamine [extracellular space] + Phosphoenolpyruvate [cytosol] => D-Glucosamine 6-phosphate [cytosol] + Pyruvate [cytosol] | several | - | Anaeroplasma_bactoclasticum_ATCC_27112__.RAST.CDS.446 and unknown gene | -
GLCabc: D-glucose transport via ABC system | ATP [cytosol] + D-glucose [extracellular space] + Water [cytosol] => ADP [cytosol] + D-glucose [cytosol] + proton [cytosol] + hydrogenphosphate [cytosol] | several | 3.6.3.17 | Anaeroplasma_bactoclasticum_ATCC_27112__.RAST.CDS.779 or Anaeroplasma_bactoclasticum_ATCC_27112__.RAST.CDS.1788 or Anaeroplasma_bactoclasticum_ATCC_27112__.RAST.CDS.1066 or Anaeroplasma_bactoclasticum_ATCC_27112__.RAST.CDS.1140 | -
GLCpts: D-glucose transport via PEP:Pyr PTS | D-glucose [extracellular space] + Phosphoenolpyruvate [cytosol] => D-Glucose 6-phosphate [cytosol] + Pyruvate [cytosol] | several | - | unknown gene and Anaeroplasma_bactoclasticum_ATCC_27112__.RAST.CDS.446 and unknown genes | -
GLYASNabc: Glycyl-L-asparagine transport via ABC system | ATP [cytosol] + Glycyl-L-asparagine [extracellular space] + Water [cytosol] => ADP [cytosol] + Glycyl-L-asparagine [cytosol] + proton [cytosol] + hydrogenphosphate [cytosol] | several | - | Anaeroplasma_bactoclasticum_ATCC_27112__.RAST.CDS.1174 or Anaeroplasma_bactoclasticum_ATCC_27112__.RAST.CDS.1172 or Anaeroplasma_bactoclasticum_ATCC_27112__.RAST.CDS.1173 or Anaeroplasma_bactoclasticum_ATCC_27112__.RAST.CDS.1170 | -
GLYASPabc: Glycyl-L-aspartate transport via ABC system | ATP [cytosol] + Glycyl-L-aspartate [extracellular space] + Water [cytosol] => ADP [cytosol] + Glycyl-L-aspartate [cytosol] + proton [cytosol] + hydrogenphosphate [cytosol] | several | - | Anaeroplasma_bactoclasticum_ATCC_27112__.RAST.CDS.1174 or Anaeroplasma_bactoclasticum_ATCC_27112__.RAST.CDS.1172 or Anaeroplasma_bactoclasticum_ATCC_27112__.RAST.CDS.1173 or Anaeroplasma_bactoclasticum_ATCC_27112__.RAST.CDS.1170 | -
GLYC3Pabc: sn-Glycerol 3-phosphate transport via ABC system | ATP [cytosol] + Glycerol 3-phosphate [extracellular space] + Water [cytosol] => ADP [cytosol] + Glycerol 3-phosphate [cytosol] + proton [cytosol] + hydrogenphosphate [cytosol] | several | 3.6.3.20 | Anaeroplasma_bactoclasticum_ATCC_27112__.RAST.CDS.511 or Anaeroplasma_bactoclasticum_ATCC_27112__.RAST.CDS.510 | -
GLYCYSabc: Gly-Cys ABC transporter | ATP [cytosol] + Gly-Cys [extracellular space] + Water [cytosol] => ADP [cytosol] + Gly-Cys [cytosol] + proton [cytosol] + hydrogenphosphate [cytosol] | several | - | Anaeroplasma_bactoclasticum_ATCC_27112__.RAST.CDS.1174 or Anaeroplasma_bactoclasticum_ATCC_27112__.RAST.CDS.1172 or Anaeroplasma_bactoclasticum_ATCC_27112__.RAST.CDS.1173 or Anaeroplasma_bactoclasticum_ATCC_27112__.RAST.CDS.1170 | -
GLYGLNabc: Glycyl-L-glutamine transport via ABC system | ATP [cytosol] + Glycyl-L-glutamine [extracellular space] + Water [cytosol] => ADP [cytosol] + Glycyl-L-glutamine [cytosol] + proton [cytosol] + hydrogenphosphate [cytosol] | several | - | Anaeroplasma_bactoclasticum_ATCC_27112__.RAST.CDS.1174 or Anaeroplasma_bactoclasticum_ATCC_27112__.RAST.CDS.1172 or Anaeroplasma_bactoclasticum_ATCC_27112__.RAST.CDS.1173 or Anaeroplasma_bactoclasticum_ATCC_27112__.RAST.CDS.1170 | -
GLYGLUabc: Glycyl-L-glutamate transport via ABC system | ATP [cytosol] + Glycyl-L-glutamate [extracellular space] + Water [cytosol] => ADP [cytosol] + Glycyl-L-glutamate [cytosol] + proton [cytosol] + hydrogenphosphate [cytosol] | several | - | Anaeroplasma_bactoclasticum_ATCC_27112__.RAST.CDS.1174 or Anaeroplasma_bactoclasticum_ATCC_27112__.RAST.CDS.1172 or Anaeroplasma_bactoclasticum_ATCC_27112__.RAST.CDS.1173 or Anaeroplasma_bactoclasticum_ATCC_27112__.RAST.CDS.1170 | -
GLYLEUPEPT1tc: Transport of Glycylleucine by the Apical Pept1 Amino Acid Transporters | Glycylleucine [extracellular space] + proton [extracellular space] => Glycylleucine [cytosol] + proton [cytosol] | several | - | Anaeroplasma_bactoclasticum_ATCC_27112__.RAST.CDS.1174 or Anaeroplasma_bactoclasticum_ATCC_27112__.RAST.CDS.1172 or Anaeroplasma_bactoclasticum_ATCC_27112__.RAST.CDS.1173 or Anaeroplasma_bactoclasticum_ATCC_27112__.RAST.CDS.1170 | -
GLYMETabc: Glycyl-L-methionine transport via ABC system | ATP [cytosol] + Glycyl-L-methionine [extracellular space] + Water [cytosol] => ADP [cytosol] + Glycyl-L-methionine [cytosol] + proton [cytosol] + hydrogenphosphate [cytosol] | several | - | Anaeroplasma_bactoclasticum_ATCC_27112__.RAST.CDS.1174 or Anaeroplasma_bactoclasticum_ATCC_27112__.RAST.CDS.1172 or Anaeroplasma_bactoclasticum_ATCC_27112__.RAST.CDS.1173 or Anaeroplasma_bactoclasticum_ATCC_27112__.RAST.CDS.1170 | -
GLYPHEabc: Glycyl-L-phenylalanine transport via ABC system | ATP [cytosol] + Glycylphenylalanine [extracellular space] + Water [cytosol] => ADP [cytosol] + Glycylphenylalanine [cytosol] + proton [cytosol] + hydrogenphosphate [cytosol] | several | - | Anaeroplasma_bactoclasticum_ATCC_27112__.RAST.CDS.1174 or Anaeroplasma_bactoclasticum_ATCC_27112__.RAST.CDS.1172 or Anaeroplasma_bactoclasticum_ATCC_27112__.RAST.CDS.1173 or Anaeroplasma_bactoclasticum_ATCC_27112__.RAST.CDS.1170 | -
GLYPROabc: Glycyl-L-proline transport via ABC system | ATP [cytosol] + Glycylproline [extracellular space] + Water [cytosol] => ADP [cytosol] + Glycylproline [cytosol] + proton [cytosol] + hydrogenphosphate [cytosol] | several | - | Anaeroplasma_bactoclasticum_ATCC_27112__.RAST.CDS.1174 or Anaeroplasma_bactoclasticum_ATCC_27112__.RAST.CDS.1172 or Anaeroplasma_bactoclasticum_ATCC_27112__.RAST.CDS.1173 or Anaeroplasma_bactoclasticum_ATCC_27112__.RAST.CDS.1170 | -
GLYTYRabc: Glycyl-L-tyrosine transport via ABC system | ATP [cytosol] + Glycyl-L-tyrosine [extracellular space] + Water [cytosol] => ADP [cytosol] + Glycyl-L-tyrosine [cytosol] + proton [cytosol] + hydrogenphosphate [cytosol] | several | - | Anaeroplasma_bactoclasticum_ATCC_27112__.RAST.CDS.1174 or Anaeroplasma_bactoclasticum_ATCC_27112__.RAST.CDS.1172 or Anaeroplasma_bactoclasticum_ATCC_27112__.RAST.CDS.1173 or Anaeroplasma_bactoclasticum_ATCC_27112__.RAST.CDS.1170 | -
H2Ot: H2O Transport via Diffusion | Water [extracellular space] <=> Water [cytosol] | several | - | - | -
H2td: hydrogen transport | Hydrogen [cytosol] <=> Hydrogen [extracellular space] | several | - | - | -
HEMEti: Heme transport via ABC system | ATP [cytosol] + Water [cytosol] + Protoheme [extracellular space] => ADP [cytosol] + proton [cytosol] + Protoheme [cytosol] + hydrogenphosphate [cytosol] | several | 3.6.3.41 | - | -
HG2abc: Mercury (Hg+2) ABC transporter | ATP [cytosol] + Water [cytosol] + Hg2+ [cytosol] => ADP [cytosol] + proton [cytosol] + Hg2+ [extracellular space] + hydrogenphosphate [cytosol] | several | - | Anaeroplasma_bactoclasticum_ATCC_27112__.RAST.CDS.533 or Anaeroplasma_bactoclasticum_ATCC_27112__.RAST.CDS.127 or Anaeroplasma_bactoclasticum_ATCC_27112__.RAST.CDS.1415 | -
LANOSTt: Lanosterol transport | lanosterol [extracellular space] <=> lanosterol [cytosol] | several | - | - | -
LCTSabc: lactose transport via ABC system (import) | ATP [cytosol] + Water [cytosol] + Lactose [extracellular space] => ADP [cytosol] + proton [cytosol] + Lactose [cytosol] + hydrogenphosphate [cytosol] | several | - | - | -
LEUt2r: L-leucine reversible transport via proton symport | proton [extracellular space] + L-leucine [extracellular space] <=> proton [cytosol] + L-leucine [cytosol] | several | - | - | -
L_LACt2r: L-Lactate Reversible Transport via Proton Symport | proton [extracellular space] + L-lactate [extracellular space] <=> proton [cytosol] + L-lactate [cytosol] | several | - | - | -
MALTHXabc: maltohexaose transport via ABC system | ATP [cytosol] + Water [cytosol] + Maltohexaose [extracellular space] => ADP [cytosol] + proton [cytosol] + Maltohexaose [cytosol] + hydrogenphosphate [cytosol] | several | - | Anaeroplasma_bactoclasticum_ATCC_27112__.RAST.CDS.1138 or Anaeroplasma_bactoclasticum_ATCC_27112__.RAST.CDS.1139 | -
MALTTRabc: Maltotriose transport via ABC system | ATP [cytosol] + Water [cytosol] + maltotriose [extracellular space] => ADP [cytosol] + proton [cytosol] + maltotriose [cytosol] + hydrogenphosphate [cytosol] | several | 3.6.3 | Anaeroplasma_bactoclasticum_ATCC_27112__.RAST.CDS.1138 and unknown genes and Anaeroplasma_bactoclasticum_ATCC_27112__.RAST.CDS.1139 | -
MALTabc: maltose transport via ABC system | ATP [cytosol] + Water [cytosol] + Maltose [extracellular space] => ADP [cytosol] + proton [cytosol] + Maltose [cytosol] + hydrogenphosphate [cytosol] | several | 3.6.3.19 | (Anaeroplasma_bactoclasticum_ATCC_27112__.RAST.CDS.1140 or Anaeroplasma_bactoclasticum_ATCC_27112__.RAST.CDS.1788 or Anaeroplasma_bactoclasticum_ATCC_27112__.RAST.CDS.779 or Anaeroplasma_bactoclasticum_ATCC_27112__.RAST.CDS.1066) or (Anaeroplasma_bactoclasticum_ATCC_27112__.RAST.CDS.1138 and Anaeroplasma_bactoclasticum_ATCC_27112__.RAST.CDS.1139 and unknown gene) | -
MALTpts: maltose transport via PEP:Pyr PTS | Maltose [extracellular space] + Phosphoenolpyruvate [cytosol] => Maltose 6-phosphate [cytosol] + Pyruvate [cytosol] | several | - | unknown gene and Anaeroplasma_bactoclasticum_ATCC_27112__.RAST.CDS.446 and unknown genes | -
MANTRabc: mannotriose transport via ABC transporter | ATP [cytosol] + Water [cytosol] + mannotriose (beta-1,4) [extracellular space] => ADP [cytosol] + proton [cytosol] + mannotriose (beta-1,4) [cytosol] + hydrogenphosphate [cytosol] | several | - | - | -
MANpts: D-mannose transport via PEP:Pyr PTS | D-Mannose [extracellular space] + Phosphoenolpyruvate [cytosol] => D-Mannose 6-phosphate [cytosol] + Pyruvate [cytosol] | several | - | unknown genes and Anaeroplasma_bactoclasticum_ATCC_27112__.RAST.CDS.446 and unknown gene | -
METALAabc: L-methionyl-L-alanine transport via ABC system | ATP [cytosol] + Water [cytosol] + L-methionyl-L-alanine [extracellular space] => ADP [cytosol] + proton [cytosol] + L-methionyl-L-alanine [cytosol] + hydrogenphosphate [cytosol] | several | - | Anaeroplasma_bactoclasticum_ATCC_27112__.RAST.CDS.1174 or Anaeroplasma_bactoclasticum_ATCC_27112__.RAST.CDS.1172 or Anaeroplasma_bactoclasticum_ATCC_27112__.RAST.CDS.1173 or Anaeroplasma_bactoclasticum_ATCC_27112__.RAST.CDS.1170 | -
METt2r: L-methionine reversible transport via proton symport | proton [extracellular space] + L-methionine [extracellular space] <=> proton [cytosol] + L-methionine [cytosol] | several | - | - | -
MG2abc: magnesium transport via ABC system | ATP [cytosol] + Water [cytosol] + magnesium [extracellular space] => ADP [cytosol] + proton [cytosol] + magnesium [cytosol] + hydrogenphosphate [cytosol] | several | 3.6.3.2 | - | -
MK7te: Menaquinone secretion (menaquinone 7) | Menaquinone 7 [extracellular space] => Menaquinone 7 [cytosol] | several | - | - | -
MNLpts: mannitol transport via PEP:Pyr PTS | D-Mannitol [extracellular space] + Phosphoenolpyruvate [cytosol] => D-Mannitol 1-phosphate [cytosol] + Pyruvate [cytosol] | several | - | unknown genes and Anaeroplasma_bactoclasticum_ATCC_27112__.RAST.CDS.446 and unknown genes | -
MNt2: manganese transport in via proton symport | proton [extracellular space] + Mn2+ [extracellular space] => proton [cytosol] + Mn2+ [cytosol] | several | - | - | -
NACt2r: Nicotinic acid transport by proton symport reversible | proton [cytosol] + Nicotinate [cytosol] <=> proton [extracellular space] + Nicotinate [extracellular space] | several | - | - | -
NAt3_1: Sodium Proton Antiporter (H:Na Is 1:1) | proton [extracellular space] + Sodium [cytosol] <=> proton [cytosol] + Sodium [extracellular space] | several | - | Anaeroplasma_bactoclasticum_ATCC_27112__.RAST.CDS.1768 or (unknown gene and Anaeroplasma_bactoclasticum_ATCC_27112__.RAST.CDS.1768) | -
NH4tb: Transport of Ammonium ion | Ammonium [extracellular space] <=> Ammonium [cytosol] | several | 3.2.1.18 | - | -
O2t5i: O2 transport in via diffusion | O2 [extracellular space] => O2 [cytosol] | several | - | - | -
OCDCAt2: Octadecanoate transport via proton symport | proton [extracellular space] + octadecanoate (n-C18:0) [extracellular space] => proton [cytosol] + octadecanoate (n-C18:0) [cytosol] | several | - | - | -
PBt: Lead (Pb+2) ABC transporter | ATP [cytosol] + Water [cytosol] + Lead [cytosol] => ADP [cytosol] + proton [cytosol] + Lead [extracellular space] + hydrogenphosphate [cytosol] | several | - | Anaeroplasma_bactoclasticum_ATCC_27112__.RAST.CDS.127 or Anaeroplasma_bactoclasticum_ATCC_27112__.RAST.CDS.1415 or Anaeroplasma_bactoclasticum_ATCC_27112__.RAST.CDS.533 | -
PHEt2r: L-phenylalanine reversible transport via proton symport | proton [extracellular space] + L-phenylalanine [extracellular space] <=> proton [cytosol] + L-phenylalanine [cytosol] | several | - | - | -
PIabc: phosphate transport via ABC system | ATP [cytosol] + Water [cytosol] + hydrogenphosphate [extracellular space] => ADP [cytosol] + proton [cytosol] + 2 hydrogenphosphate [cytosol] | several | 3.6.3.27 | Anaeroplasma_bactoclasticum_ATCC_27112__.RAST.CDS.460 and unknown genes | -
PIt7ir | 3 Sodium [extracellular space] + hydrogenphosphate [extracellular space] => 3 Sodium [cytosol] + hydrogenphosphate [cytosol] | several | - | Anaeroplasma_bactoclasticum_ATCC_27112__.RAST.CDS.1971 | -
PNTOabc: Pantothenate transport via ECF transporter | ATP [cytosol] + Water [cytosol] + (R)-Pantothenate [extracellular space] => ADP [cytosol] + proton [cytosol] + hydrogenphosphate [cytosol] + (R)-Pantothenate [cytosol] | several | - | - | -
PROt4r: proline transporter | Sodium [extracellular space] + L-proline [extracellular space] <=> Sodium [cytosol] + L-proline [cytosol] | several | - | Anaeroplasma_bactoclasticum_ATCC_27112__.RAST.CDS.1480 | -
PTRCabc: Putrescine-ABC transport | ATP [cytosol] + Water [cytosol] + Putrescine [extracellular space] => ADP [cytosol] + proton [cytosol] + hydrogenphosphate [cytosol] + Putrescine [cytosol] | several | 3.6.3.31 | unknown genes and (Anaeroplasma_bactoclasticum_ATCC_27112__.RAST.CDS.313 or Anaeroplasma_bactoclasticum_ATCC_27112__.RAST.CDS.618) and unknown gene and (Anaeroplasma_bactoclasticum_ATCC_27112__.RAST.CDS.315 or Anaeroplasma_bactoclasticum_ATCC_27112__.RAST.CDS.620) and (Anaeroplasma_bactoclasticum_ATCC_27112__.RAST.CDS.619 or Anaeroplasma_bactoclasticum_ATCC_27112__.RAST.CDS.314) and (Anaeroplasma_bactoclasticum_ATCC_27112__.RAST.CDS.621 or Anaeroplasma_bactoclasticum_ATCC_27112__.RAST.CDS.316) | -
RIBFLVt2r: riboflavin transport in via proton symport reversible | proton [extracellular space] + Riboflavin [extracellular space] <=> proton [cytosol] + Riboflavin [cytosol] | several | - | - | -
RIBabc: D-ribose transport via ABC system | ATP [cytosol] + Water [cytosol] + D-ribose [extracellular space] => ADP [cytosol] + proton [cytosol] + hydrogenphosphate [cytosol] + D-ribose [cytosol] | several | 3.6.3.17 | - | -
SALCpts: salicin transport via PEP:Pyr PTS | Phosphoenolpyruvate [cytosol] + Salicin [extracellular space] => Pyruvate [cytosol] + Salicin 6-phosphate [cytosol] | several | - | unknown genes and Anaeroplasma_bactoclasticum_ATCC_27112__.RAST.CDS.446 | -
SBTpts: D sorbitol transport via PEPPyr PTS | Phosphoenolpyruvate [cytosol] + D-glucitol [extracellular space] => Pyruvate [cytosol] + D-Sorbitol 6-phosphate [cytosol] | several | - | unknown genes and Anaeroplasma_bactoclasticum_ATCC_27112__.RAST.CDS.446 | -
SHEMEabc: Siroheme transport via ABC system | ATP [cytosol] + Water [cytosol] + Siroheme [extracellular space] => ADP [cytosol] + proton [cytosol] + hydrogenphosphate [cytosol] + Siroheme [cytosol] | several | - | - | -
SO4t2: sulfate transport in via proton symport | proton [extracellular space] + sulfate [extracellular space] <=> proton [cytosol] + sulfate [cytosol] | several | - | - | -
SPMDabc: spermidine transport via ABC system | ATP [cytosol] + Water [cytosol] + Spermidine [extracellular space] => ADP [cytosol] + proton [cytosol] + hydrogenphosphate [cytosol] + Spermidine [cytosol] | several | 3.6.3.31 | unknown gene and (Anaeroplasma_bactoclasticum_ATCC_27112__.RAST.CDS.620 or Anaeroplasma_bactoclasticum_ATCC_27112__.RAST.CDS.315) and (Anaeroplasma_bactoclasticum_ATCC_27112__.RAST.CDS.619 or Anaeroplasma_bactoclasticum_ATCC_27112__.RAST.CDS.314) and (Anaeroplasma_bactoclasticum_ATCC_27112__.RAST.CDS.316 or Anaeroplasma_bactoclasticum_ATCC_27112__.RAST.CDS.621) and unknown genes and (Anaeroplasma_bactoclasticum_ATCC_27112__.RAST.CDS.313 or Anaeroplasma_bactoclasticum_ATCC_27112__.RAST.CDS.618) | -
SUCCt2r: succinate transport via proton symport | proton [extracellular space] + Succinate [extracellular space] <=> proton [cytosol] + Succinate [cytosol] | several | - | - | -
SUCpts: sucrose transport via PEP:Pyr PTS | Phosphoenolpyruvate [cytosol] + Sucrose [extracellular space] => Pyruvate [cytosol] + Sucrose 6-phosphate [cytosol] | several | 2.7.1.69 | Anaeroplasma_bactoclasticum_ATCC_27112__.RAST.CDS.446 and unknown genes | -
THMt3: Thiamine Transport in via Proton Antiport | proton [cytosol] + Thiamin [extracellular space] <=> proton [extracellular space] + Thiamin [cytosol] | several | - | - | -
TREpts: trehalose transport via PEP:Pyr PTS | Phosphoenolpyruvate [cytosol] + Trehalose [extracellular space] => Pyruvate [cytosol] + alpha,alpha-Trehalose 6-phosphate [cytosol] | several | 2.7.1.69 | unknown genes and Anaeroplasma_bactoclasticum_ATCC_27112__.RAST.CDS.446 and unknown gene | -
TYRt2r: L-tyrosine reversible transport via proton symport | proton [extracellular space] + L-tyrosine [extracellular space] <=> proton [cytosol] + L-tyrosine [cytosol] | several | - | - | -
ZNabc: zinc transport via ABC system | ATP [cytosol] + Water [cytosol] + Zinc [extracellular space] => ADP [cytosol] + proton [cytosol] + hydrogenphosphate [cytosol] + Zinc [cytosol] | several | 3.6.3.5 | unknown genes and Anaeroplasma_bactoclasticum_ATCC_27112__.RAST.CDS.1064 | -
r1667: Y+Lat2 Utilized Transport | L-arginine [extracellular space] + Ornithine [cytosol] <=> L-arginine [cytosol] + Ornithine [extracellular space] | several | - | Anaeroplasma_bactoclasticum_ATCC_27112__.RAST.CDS.284 | -
r2137: Major Facilitator(MFS) TCDB:2.A.1.14.6 | Chloride [extracellular space] <=> Chloride [cytosol] | several | - | - | -
Cuabc: Copper transport via ABC system | ATP [cytosol] + Cu2+ [extracellular space] + Water [cytosol] => ADP [cytosol] + Cu2+ [cytosol] + proton [cytosol] + hydrogenphosphate [cytosol] | several | 3.6.3.4 | Anaeroplasma_bactoclasticum_ATCC_27112__.RAST.CDS.1415 or Anaeroplasma_bactoclasticum_ATCC_27112__.RAST.CDS.127 or Anaeroplasma_bactoclasticum_ATCC_27112__.RAST.CDS.533 | -
Cut1: Copper export via ATPase | ATP [cytosol] + Cu2+ [cytosol] + Water [cytosol] => ADP [cytosol] + Cu2+ [extracellular space] + proton [cytosol] + hydrogenphosphate [cytosol] | several | 3.6.3, 3.6.3.4 | Anaeroplasma_bactoclasticum_ATCC_27112__.RAST.CDS.533 or Anaeroplasma_bactoclasticum_ATCC_27112__.RAST.CDS.1415 or Anaeroplasma_bactoclasticum_ATCC_27112__.RAST.CDS.127 | -
Kt1r: potassium transport via uniport reversible (facilitated diffusion) | potassium [extracellular space] <=> potassium [cytosol] | several | - | - | -
Kt3: potassium proton antiporter irreversible | proton [extracellular space] + potassium [cytosol] => proton [cytosol] + potassium [extracellular space] | several | - | Anaeroplasma_bactoclasticum_ATCC_27112__.RAST.CDS.1938 or Anaeroplasma_bactoclasticum_ATCC_27112__.RAST.CDS.1569 or (Anaeroplasma_bactoclasticum_ATCC_27112__.RAST.CDS.1939 or Anaeroplasma_bactoclasticum_ATCC_27112__.RAST.CDS.1568) | -

Genes: Anaeroplasma_bactoclasticum_ATCC_27112__.RAST.CDS.446, Anaeroplasma_bactoclasticum_ATCC_27112__.RAST.CDS.1174, Anaeroplasma_bactoclasticum_ATCC_27112__.RAST.CDS.1172, Anaeroplasma_bactoclasticum_ATCC_27112__.RAST.CDS.1173, Anaeroplasma_bactoclasticum_ATCC_27112__.RAST.CDS.1170, Anaeroplasma_bactoclasticum_ATCC_27112__.RAST.CDS.1788, Anaeroplasma_bactoclasticum_ATCC_27112__.RAST.CDS.779, Anaeroplasma_bactoclasticum_ATCC_27112__.RAST.CDS.1066, Anaeroplasma_bactoclasticum_ATCC_27112__.RAST.CDS.1140, Anaeroplasma_bactoclasticum_ATCC_27112__.RAST.CDS.1449, Anaeroplasma_bactoclasticum_ATCC_27112__.RAST.CDS.1698, Anaeroplasma_bactoclasticum_ATCC_27112__.RAST.CDS.533, Anaeroplasma_bactoclasticum_ATCC_27112__.RAST.CDS.127, Anaeroplasma_bactoclasticum_ATCC_27112__.RAST.CDS.1415, Anaeroplasma_bactoclasticum_ATCC_27112__.RAST.CDS.944, Anaeroplasma_bactoclasticum_ATCC_27112__.RAST.CDS.105, Anaeroplasma_bactoclasticum_ATCC_27112__.RAST.CDS.208, Anaeroplasma_bactoclasticum_ATCC_27112__.RAST.CDS.206, Anaeroplasma_bactoclasticum_ATCC_27112__.RAST.CDS.209, Anaeroplasma_bactoclasticum_ATCC_27112__.RAST.CDS.511, Anaeroplasma_bactoclasticum_ATCC_27112__.RAST.CDS.510, Anaeroplasma_bactoclasticum_ATCC_27112__.RAST.CDS.1938, Anaeroplasma_bactoclasticum_ATCC_27112__.RAST.CDS.1569, Anaeroplasma_bactoclasticum_ATCC_27112__.RAST.CDS.1939, Anaeroplasma_bactoclasticum_ATCC_27112__.RAST.CDS.1568, Anaeroplasma_bactoclasticum_ATCC_27112__.RAST.CDS.1138, Anaeroplasma_bactoclasticum_ATCC_27112__.RAST.CDS.1139, Anaeroplasma_bactoclasticum_ATCC_27112__.RAST.CDS.1768, Anaeroplasma_bactoclasticum_ATCC_27112__.RAST.CDS.460, Anaeroplasma_bactoclasticum_ATCC_27112__.RAST.CDS.1971, Anaeroplasma_bactoclasticum_ATCC_27112__.RAST.CDS.1480, Anaeroplasma_bactoclasticum_ATCC_27112__.RAST.CDS.313, Anaeroplasma_bactoclasticum_ATCC_27112__.RAST.CDS.618, Anaeroplasma_bactoclasticum_ATCC_27112__.RAST.CDS.315, Anaeroplasma_bactoclasticum_ATCC_27112__.RAST.CDS.620, Anaeroplasma_bactoclasticum_ATCC_27112__.RAST.CDS.619, Anaeroplasma_bactoclasticum_ATCC_27112__.RAST.CDS.314, Anaeroplasma_bactoclasticum_ATCC_27112__.RAST.CDS.621, Anaeroplasma_bactoclasticum_ATCC_27112__.RAST.CDS.316, Anaeroplasma_bactoclasticum_ATCC_27112__.RAST.CDS.1064, Anaeroplasma_bactoclasticum_ATCC_27112__.RAST.CDS.284